1945581.3 (emmamglass/ProbioticsAndWomensHealth): Galactose metabolism
Organism: Chryseobacterium mucoviscidosis
11 reactions and 15 genes.
The model file names no subsystems; reactions are grouped by the subsystem or pathway that their identifiers have in BiGG, VMH, KEGG or MetaCyc, so a group may be only a fragment of its pathway.
Gene identifiers with a prefix, such as hba:Hbal_2466, appear to be sequence matches in KEGG and can belong to other species.

1. Sucrose Alpha-Glucohydrolase, EC 3.2.1.10, 3.2.1.20, 3.2.1.26
   Sucrose + H2O <=> D-Fructose + ALPHA-D-GLUCOSE  (cytosol)
   Genes: hba:Hbal_2466 or kpj:N559_3834

2. Stachyose Fructohydrolase, EC 3.2.1.26
   Stachyose + H2O <=> Manninotriose + D-Fructose  (cytosol)
   Genes: kpj:N559_3834

3. Raffinose Fructohydrolase, EC 3.2.1.26
   Melitose + H2O <=> Melibiose + D-Fructose  (cytosol)
   Genes: kpj:N559_3834

4. Lactose galactohydrolase, EC 3.2.1.108
   beta-Lactose + H2O <=> beta D-Galactose + ALPHA-D-GLUCOSE  (cytosol)
   Genes: rag:B739_0052 or vbh:CMV30_05015 or spri:SPRI_1824 or alus:STSP2_02529 or ena:ECNA114_3169

5. 4-epimerase, EC 5.1.3.2
   UDP-glucose <=> UDP-galactose  (cytosol)
   Genes: ent:Ent638_1957 or cih:ATE47_05270 or thb:N186_08950 or srt:Srot_2407 or fcr:HYN56_01755

6. UDP-D-galactopyranose furanomutase, EC 5.4.99.9
   UDP-galactose <=> UDP-D-galacto-1,4-furanose  (cytosol)
   Genes: mos:AXE82_01925

7. Galactose Oxidase, EC 1.1.3.9
   H2O + O2 + Galactose => D-Galactonate + H2O2 + H+  (cytosol)
   Genes: msd:MYSTI_05030

8. CTP:D-Tagatose 6-phosphate 1-phosphotransferase, EC 2.7.1.11
   D-Tagatose 6-phosphate + CTP <=> D-Tagatose 1,6-biphosphate + H+ + CDP  (cytosol)
   Genes: csha:EG350_03095

9. ITP:D-Tagatose 6-phosphate 1-phosphotransferase, EC 2.7.1.11
   ITP + D-Tagatose 6-phosphate <=> H+ + IDP + D-Tagatose 1,6-biphosphate  (cytosol)
   Genes: csha:EG350_03095

10. UTP:D-Tagatose 6-phosphate 1-phosphotransferase, EC 2.7.1.11
   UTP + D-Tagatose 6-phosphate <=> UDP + H+ + D-Tagatose 1,6-biphosphate  (cytosol)
   Genes: csha:EG350_03095

11. ATP:D-tagatose-6-phosphate 1-phosphotransferase, EC 2.7.1.11, 2.7.1.144, 2.7.1.56
   ATP + D-Tagatose 6-phosphate <=> ADP + H+ + D-Tagatose 1,6-biphosphate  (cytosol)
   Genes: csha:EG350_03095